# Protein homeostasis > ubiquitin-proteasome system > ubiquitin-fold protein conjugation > ubiquitin conjugation (ubiquitylation) > ubiquitin-ligase E3 activities > U-Box E3 ligase activities

Organism: Dioscorea dumetorum
Source: MapMan bin assignment (PLAZA 5.0)

Protein homeostasis > ubiquitin-proteasome system > ubiquitin-fold protein conjugation > ubiquitin conjugation (ubiquitylation) > ubiquitin-ligase E3 activities > U-Box E3 ligase activities > group-II ligase (45):
DDU002G0161, DDU002G0389, DDU002G0476, DDU010G0009, DDU059G0036, DDU088G0009, DDU151G0028, DDU153G0016, DDU227G0019, DDU232G0008, DDU272G0033, DDU272G0158, DDU274G0141, DDU314G0341, DDU318G0015, DDU323G0008, DDU332G0009, DDU363G0009, DDU437G0004, DDU444G0064, DDU473G0096, DDU473G0254, DDU491G0012, DDU506G0071, DDU506G0125,
DDU512G0024, DDU512G0245, DDU521G0191, DDU543G0003, DDU550G0151, DDU556G0338, DDU556G0398, DDU556G0760, DDU606G0077, DDU611G0030, DDU630G0006, DDU689G0175, DDU716G0002, DDU717G0007, DDU718G0008, DDU739G0212, DDU743G0191, DDU852G0011, DDU879G0529, DDU909G0026

Protein homeostasis > ubiquitin-proteasome system > ubiquitin-fold protein conjugation > ubiquitin conjugation (ubiquitylation) > ubiquitin-ligase E3 activities > U-Box E3 ligase activities > group-III ligase (15):
DDU801G0230, DDU879G0549, DDU165G0011, DDU556G1181, DDU739G0616, DDU556G1413, DDU784G0029, DDU550G0750, DDU637G0059, DDU640G0016, DDU556G0684, DDU556G1179, DDU550G0031, DDU550G0680, DDU165G0022

Protein homeostasis > ubiquitin-proteasome system > ubiquitin-fold protein conjugation > ubiquitin conjugation (ubiquitylation) > ubiquitin-ligase E3 activities > U-Box E3 ligase activities > bifunctional co-chaperone and E3 ubiquitin ligase (CHIP) (5):
- DDU282G0017
- DDU739G0270
- DDU842G0010
- DDU860G0024
- DDU879G0224

Identifier: 19.2.2.1.4.2
Parent bin: Protein homeostasis > ubiquitin-proteasome system > ubiquitin-fold protein conjugation > ubiquitin conjugation (ubiquitylation) > ubiquitin-ligase E3 activities
Child terms with annotated genes: Protein homeostasis > ubiquitin-proteasome system > ubiquitin-fold protein conjugation > ubiquitin conjugation (ubiquitylation) > ubiquitin-ligase E3 activities > U-Box E3 ligase activities > group-II ligase (45); Protein homeostasis > ubiquitin-proteasome system > ubiquitin-fold protein conjugation > ubiquitin conjugation (ubiquitylation) > ubiquitin-ligase E3 activities > U-Box E3 ligase activities > group-III ligase (15); Protein homeostasis > ubiquitin-proteasome system > ubiquitin-fold protein conjugation > ubiquitin conjugation (ubiquitylation) > ubiquitin-ligase E3 activities > U-Box E3 ligase activities > bifunctional co-chaperone and E3 ubiquitin ligase (CHIP) (5)
